L-proline biosynthesis in Methylovulum psychrotolerans

Class: Amino-acid biosynthesis. Proteins placed by automatic annotation (unreviewed entries).

Sub-pathway: L-glutamate 5-semialdehyde from L-glutamate
Step 1 of 2: glutamate 5-kinase (EC 2.7.2.11). Genes: proB (AADEFJLK_01492, A0A2S5CQ48)
  L-glutamate + ATP = L-glutamyl 5-phosphate + ADP [RHEA:14877]
Step 2 of 2: glutamate-5-semialdehyde dehydrogenase (EC 1.2.1.41). Genes: proA (AADEFJLK_00425, A0A2S5CRE8)
  L-glutamate 5-semialdehyde + phosphate + NADP(+) = L-glutamyl 5-phosphate + NADPH + H(+) [RHEA:19541]

Sub-pathway: L-proline from L-glutamate 5-semialdehyde
Step 1 of 1: pyrroline-5-carboxylate reductase (EC 1.5.1.2). Genes: proC (AADEFJLK_01008, A0A2S5CT61)
  L-proline + NADP(+) = (S)-1-pyrroline-5-carboxylate + NADPH + 2 H(+) [RHEA:14109]
  L-proline + NAD(+) = (S)-1-pyrroline-5-carboxylate + NADH + 2 H(+) [RHEA:14105]
